Fatty acid biosynthesis in Leptospira kanakyensis

Class: Lipid metabolism. Proteins placed by automatic annotation (unreviewed entries).

Member: 3-oxoacyl-[acyl-carrier-protein] reductase (EC 1.1.1.100). Genes: fabG (EHQ18_01420, A0A6N4QNM2)
  a (3R)-hydroxyacyl-[ACP] + NADP(+) = a 3-oxoacyl-[ACP] + NADPH + H(+) [RHEA:17397]
Other members. Genes: acpP (EHQ18_01440, A0A6N4QF82)
